Pathway: Vitamin B6 metabolism - Qipengyuania flava
KEGG pathway efv00750
Organism: Qipengyuania flava (Prokaryotes > Bacteria > Alphaproteobacteria > Qipengyuania)
Derived from the reference map by orthology, which does not show that the pathway is active here.
Class: Metabolism > Metabolism of cofactors and vitamins

Pyridoxal phosphate biosynthesis, erythrose-4P => pyridoxal-P (module M00124, partly present)
1. D-Erythrose 4-phosphate <=> 4-Phospho-D-erythronate. Reaction R01825. No gene is listed for this step.
2. 4-Phospho-D-erythronate <=> 2-Oxo-3-hydroxy-4-phosphobutanoate. Reaction R04210. No gene is listed for this step.
3. 2-Oxo-3-hydroxy-4-phosphobutanoate <=> O-Phospho-4-hydroxy-L-threonine. O-Phospho-4-hydroxy-L-threonine + 2-Oxoglutarate <=> 2-Oxo-3-hydroxy-4-phosphobutanoate + L-Glutamate (R05085, EC 2.6.1.52). Catalysed by phosphoserine aminotransferase: CHH26_12145.
4. O-Phospho-4-hydroxy-L-threonine => 2-Amino-3-oxo-4-phosphonooxybutyrate. O-Phospho-4-hydroxy-L-threonine + NAD+ <=> 2-Amino-3-oxo-4-phosphonooxybutyrate + NADH + H+ (R05681, EC 1.1.1.262). Catalysed by 4-hydroxythreonine-4-phosphate dehydrogenase: CHH26_05410.
5. 2-Amino-3-oxo-4-phosphonooxybutyrate => 3-Amino-2-oxopropyl phosphate. 2-Amino-3-oxo-4-phosphonooxybutyrate <=> 3-Amino-2-oxopropyl phosphate + CO2 (R07406, EC 1.1.1.262). Catalysed by 4-hydroxythreonine-4-phosphate dehydrogenase: CHH26_05410.
6. 3-Amino-2-oxopropyl phosphate => Pyridoxine phosphate. 3-Amino-2-oxopropyl phosphate + 1-Deoxy-D-xylulose 5-phosphate <=> Pyridoxine phosphate + Orthophosphate + 2 H2O (R05838, EC 2.6.99.2). Catalysed by pyridoxine 5-phosphate synthase: CHH26_11235.
7. Pyridoxine phosphate => Pyridoxal phosphate. Pyridoxine phosphate + Oxygen <=> Hydrogen peroxide + Pyridoxal phosphate (R00278, EC 1.4.3.5). Catalysed by pyridoxamine 5'-phosphate oxidase: pdxH (CHH26_01365), CHH26_10960.

Further reactions
  O-Phospho-4-hydroxy-L-threonine => 4-Hydroxy-L-threonine. O-Phospho-4-hydroxy-L-threonine + H2O <=> 4-Hydroxy-L-threonine + Orthophosphate (R05086, EC 4.2.3.1). Catalysed by threonine synthase: CHH26_11190.
  Pyridoxine <=> Pyridoxal. Pyridoxine + Oxygen <=> Pyridoxal + Hydrogen peroxide (R01711, EC 1.4.3.5). Catalysed by pyridoxamine 5'-phosphate oxidase: pdxH, CHH26_10960.
  Pyridoxamine phosphate => Pyridoxal phosphate. Pyridoxamine phosphate + H2O + Oxygen <=> Pyridoxal phosphate + Ammonia + Hydrogen peroxide (R00277, EC 1.4.3.5). Catalysed by pyridoxamine 5'-phosphate oxidase: pdxH, CHH26_10960.
  Pyridoxamine <=> Pyridoxal. Pyridoxamine + H2O + Oxygen <=> Pyridoxal + Ammonia + Hydrogen peroxide (R01710, EC 1.4.3.5). Catalysed by pyridoxamine 5'-phosphate oxidase: pdxH, CHH26_10960.
